One subsystem of EMBL GEMs Anaerotignum neopropionicum DSM 3847, a genome-scale metabolic model of Anaerotignum neopropionicum DSM 3847: 84 reactions and 8 genes.
The model file names no subsystems; reactions are grouped by the subsystem or pathway that their identifiers have in BiGG, VMH, KEGG or MetaCyc, so a group may be only a fragment of its pathway.

reaction | equation | compartment | EC | gene rule | PMID
2-acyl-glycerophospho-ethanolamine acyltransferase (n-C12:0) | 2-Acyl-sn-glycero-3-phosphoethanolamine (n-C12:0) + ATP + Dodecanoate (n-C12:0) => AMP + Phosphatidylethanolamine (didodecanoyl, n-C12:0) + Diphosphate | cytosol | - | - | -
2-acyl-glycerophospho-ethanolamine acyltransferase (n-C14:0) | 2-Acyl-sn-glycero-3-phosphoethanolamine (n-C14:0) + ATP + Tetradecanoate (n-C14:0) => AMP + Phosphatidylethanolamine (ditetradecanoyl, n-C14:0) + Diphosphate | cytosol | - | - | -
2-acyl-glycerophospho-ethanolamine acyltransferase (n-C14:1) | 2-Acyl-sn-glycero-3-phosphoethanolamine (n-C14:1) + ATP + Tetradecenoate (n-C14:1) => AMP + Phosphatidylethanolamine (ditetradec-7-enoyl, n-C14:1) + Diphosphate | cytosol | - | - | -
2-acyl-glycerophospho-ethanolamine acyltransferase (n-C16:0) | 2-Acyl-sn-glycero-3-phosphoethanolamine (n-C16:0) + ATP + Hexadecanoate (n-C16:0) => AMP + Phosphatidylethanolamine (dihexadecanoyl, n-C16:0) + Diphosphate | cytosol | 2.3.1.40 | - | -
2-acyl-glycerophospho-ethanolamine acyltransferase (n-C16:1) | 2-Acyl-sn-glycero-3-phosphoethanolamine (n-C16:1) + ATP + Hexadecenoate (n-C16:1) => AMP + Phosphatidylethanolamine (dihexadec-9enoyl, n-C16:1) + Diphosphate | cytosol | - | - | -
2-acyl-glycerophospho-ethanolamine acyltransferase (n-C18:1) | 2-Acyl-sn-glycero-3-phosphoethanolamine (n-C18:1) + ATP + Octadecenoate (n-C18:1) => AMP + Phosphatidylethanolamine (dioctadec-11-enoyl, n-C18:1) + Diphosphate | cytosol | - | - | -
2-acyl-glycerophospho-glycerol acyltransferase (n-C12:0) | 2-Acyl-sn-glycero-3-phosphoglycerol (n-C12:0) + ATP + Dodecanoate (n-C12:0) => AMP + Phosphatidylglycerol (didodecanoyl, n-C12:0) + Diphosphate | cytosol | - | - | -
2-acyl-glycerophospho-glycerol acyltransferase (n-C16:0) | 2-Acyl-sn-glycero-3-phosphoglycerol (n-C16:0) + ATP + Hexadecanoate (n-C16:0) => AMP + Phosphatidylglycerol (dihexadecanoyl, n-C16:0) + Diphosphate | cytosol | - | - | -
Diacylglycerol kinase (n-C14:0) | 1,2-Diacyl-sn-glycerol (ditetradecanoyl, n-C14:0) + ATP => ADP + H+ + 1,2-ditetradecanoyl-sn-glycerol 3-phosphate | cytosol | - | - | -
CDP-diacylglycerol synthetase (n-C14:0) | CTP + H+ + 1,2-ditetradecanoyl-sn-glycerol 3-phosphate => CDP-1,2-ditetradecanoylglycerol + Diphosphate | cytosol | 2.7.7.41 | WP_066085908.1 or WP_066088157.1 | -
Phosphatidylglycerol synthase (n-C14:0) | CDP-1,2-ditetradecanoylglycerol + Glycerol 3-phosphate => CMP + H+ + Phosphatidylglycerophosphate (ditetradecanoyl, n-C14:0) | cytosol | - | WP_066084074.1 or WP_066088502.1 | -
Phosphatidylglycerol phosphate phosphatase (n-C14:0) | H2O + Phosphatidylglycerophosphate (ditetradecanoyl, n-C14:0) => Phosphatidylglycerol (ditetradecanoyl, n-C14:0) + Phosphate | cytosol | - | - | -
Diacylglycerol kinase (n-C16:0) | 1,2-Diacyl-sn-glycerol (dihexadecanoyl, n-C16:0) + ATP => ADP + H+ + 1,2-dihexadecanoyl-sn-glycerol 3-phosphate | cytosol | 2.7.1.107 | - | -
CDP-diacylglycerol synthetase (n-C16:0) | CTP + H+ + 1,2-dihexadecanoyl-sn-glycerol 3-phosphate => CDP-1,2-dihexadecanoylglycerol + Diphosphate | cytosol | 2.7.7.41 | WP_066085908.1 or WP_066088157.1 | -
Phosphatidylglycerol synthase (n-C16:0) | CDP-1,2-dihexadecanoylglycerol + Glycerol 3-phosphate => CMP + H+ + Phosphatidylglycerophosphate (dihexadecanoyl, n-C16:0) | cytosol | 2.7.8.5 | WP_066084074.1 or WP_066088502.1 | -
Diacylglycerol kinase (n-C16:1) | 1,2-Diacyl-sn-glycerol (dihexadec-9-enoyl, n-C16:1) + ATP => ADP + H+ + 1,2-dihexadec-9-enoyl-sn-glycerol 3-phosphate | cytosol | - | - | -
CDP-diacylglycerol synthetase (n-C16:1) | CTP + H+ + 1,2-dihexadec-9-enoyl-sn-glycerol 3-phosphate => CDP-1,2-dihexadec-9-enoylglycerol + Diphosphate | cytosol | 2.7.7.41 | WP_066085908.1 or WP_066088157.1 | -
Phosphatidylglycerol synthase (n-C16:1) | CDP-1,2-dihexadec-9-enoylglycerol + Glycerol 3-phosphate => CMP + H+ + Phosphatidylglycerophosphate (dihexadec-9-enoyl, n-C16:1) | cytosol | 2.7.8.5 | WP_066084074.1 or WP_066088502.1 | -
Phosphatidylglycerol phosphate phosphatase (n-C16:1) | H2O + Phosphatidylglycerophosphate (dihexadec-9-enoyl, n-C16:1) => Phosphatidylglycerol (dihexadec-9-enoyl, n-C16:1) + Phosphate | cytosol | 3.1.3.27 | - | -
Diacylglycerol kinase (n-C18:1) | 1,2-Diacyl-sn-glycerol (dioctadec-11-enoyl, n-C18:1) + ATP => ADP + H+ + 1,2-dioctadec-11-enoyl-sn-glycerol 3-phosphate | cytosol | - | - | -
CDP-diacylglycerol synthetase (n-C18:1) | CTP + H+ + 1,2-dioctadec-11-enoyl-sn-glycerol 3-phosphate => CDP-1,2-dioctadec-11-enoylglycerol + Diphosphate | cytosol | 2.7.7.41 | WP_066085908.1 or WP_066088157.1 | -
Phosphatidylglycerol synthase (n-C18:1) | CDP-1,2-dioctadec-11-enoylglycerol + Glycerol 3-phosphate => CMP + H+ + Phosphatidylglycerophosphate (dioctadec-11-enoyl, n-C18:1) | cytosol | 2.7.8.5 | WP_066084074.1 or WP_066088502.1 | -
Phosphatidylglycerol phosphate phosphatase (n-C18:1) | H2O + Phosphatidylglycerophosphate (dioctadec-11-enoyl, n-C18:1) => Phosphatidylglycerol (dioctadec-11-enoyl, n-C18:1) + Phosphate | cytosol | 3.1.3.27 | - | -
Glycerophosphodiester phosphodiesterase (Glycerophosphoethanolamine) | Sn-Glycero-3-phosphoethanolamine + H2O => Ethanolamine + Glycerol 3-phosphate + H+ | cytosol | 3.1.4.46 | WP_066083310.1 | -
Glycerol-3-phosphate acyltransferase (C12:0) | Dodecanoyl-ACP (n-C12:0ACP) + Glycerol 3-phosphate => 1-dodecanoyl-sn-glycerol 3-phosphate + Acyl carrier protein | cytosol | 2.3.1.15 | WP_066090783.1 | -
1-tetradecanoyl-sn-glycerol 3-phosphate O-acyltransferase (n-C12:0) | 1-dodecanoyl-sn-glycerol 3-phosphate + Dodecanoyl-ACP (n-C12:0ACP) => Acyl carrier protein + 1,2-didodecanoyl-sn-glycerol 3-phosphate | cytosol | 2.3.1.51 | - | -
CDP-diacylglycerol synthetase (n-C12:0) | CTP + H+ + 1,2-didodecanoyl-sn-glycerol 3-phosphate => CDP-1,2-didodecanoylglycerol + Diphosphate | cytosol | 2.7.7.41 | WP_066085908.1 or WP_066088157.1 | -
Phosphatidylglycerol synthase (n-C12:0) | CDP-1,2-didodecanoylglycerol + Glycerol 3-phosphate => CMP + H+ + Phosphatidylglycerophosphate (didodecanoyl, n-C12:0) | cytosol | 2.7.8.5 | WP_066084074.1 or WP_066088502.1 | -
Glycerol-3-phosphate acyltransferase (C14:0) | Glycerol 3-phosphate + Myristoyl-ACP (n-C14:0ACP) => 1-tetradecanoyl-sn-glycerol 3-phosphate + Acyl carrier protein | cytosol | 2.3.1.15 | WP_066090783.1 | -
1-tetradecanoyl-sn-glycerol 3-phosphate O-acyltransferase (n-C14:0) | 1-tetradecanoyl-sn-glycerol 3-phosphate + Myristoyl-ACP (n-C14:0ACP) => Acyl carrier protein + 1,2-ditetradecanoyl-sn-glycerol 3-phosphate | cytosol | 2.3.1.51 | - | -
Glycerol-3-phosphate acyltransferase (C16:0) | Glycerol 3-phosphate + Palmitoyl-ACP (n-C16:0ACP) => 1-hexadecanoyl-sn-glycerol 3-phosphate + Acyl carrier protein | cytosol | 2.3.1.15 | WP_066090783.1 | -
1-hexadecanoyl-sn-glycerol 3-phosphate O-acyltransferase (n-C16:0) | 1-hexadecanoyl-sn-glycerol 3-phosphate + Palmitoyl-ACP (n-C16:0ACP) => Acyl carrier protein + 1,2-dihexadecanoyl-sn-glycerol 3-phosphate | cytosol | 2.3.1.51 | WP_066088184.1 | -
Glycerol-3-phosphate acyltransferase (C16:1) | Glycerol 3-phosphate + Cis-hexadec-9-enoyl-[acyl-carrier protein] (n-C16:1) => 1-hexadec-9-enoyl-sn-glycerol 3-phosphate + Acyl carrier protein | cytosol | 2.3.1.15 | WP_066090783.1 | -
1-hexadec-7-enoyl-sn-glycerol 3-phosphate O-acyltransferase (n-C16:1) | 1-hexadec-9-enoyl-sn-glycerol 3-phosphate + Cis-hexadec-9-enoyl-[acyl-carrier protein] (n-C16:1) => Acyl carrier protein + 1,2-dihexadec-9-enoyl-sn-glycerol 3-phosphate | cytosol | 2.3.1.51 | WP_066088184.1 | -
Glycerol-3-phosphate acyltransferase (C18:0) | Glycerol 3-phosphate + Octadecanoyl-ACP (n-C18:0ACP) => 1-octadecanoyl-sn-glycerol 3-phosphate + Acyl carrier protein | cytosol | 2.3.1.15 | WP_066090783.1 | -
1-octadecanoyl-sn-glycerol 3-phosphate O-acyltransferase (n-C18:0) | 1-octadecanoyl-sn-glycerol 3-phosphate + Octadecanoyl-ACP (n-C18:0ACP) => Acyl carrier protein + 1,2-dioctadecanoyl-sn-glycerol 3-phosphate | cytosol | 2.3.1.51 | WP_066088184.1 | -
CDP-diacylglycerol synthetase (n-C18:0) | CTP + H+ + 1,2-dioctadecanoyl-sn-glycerol 3-phosphate => CDP-1,2-dioctadecanoylglycerol + Diphosphate | cytosol | 2.7.7.41 | WP_066085908.1 or WP_066088157.1 | -
Phosphatidylglycerol synthase (n-C18:0) | CDP-1,2-dioctadecanoylglycerol + Glycerol 3-phosphate => CMP + H+ + Phosphatidylglycerophosphate (dioctadecanoyl, n-C18:0) | cytosol | 2.7.8.5 | WP_066084074.1 or WP_066088502.1 | -
Glycerol-3-phosphate acyltransferase (C18:1) | Glycerol 3-phosphate + Cis-octadec-11-enoyl-[acyl-carrier protein] (n-C18:1) => 1-octadec-11-enoyl-sn-glycerol 3-phosphate + Acyl carrier protein | cytosol | 2.3.1.15 | WP_066090783.1 | -
1-octadec-7-enoyl-sn-glycerol 3-phosphate O-acyltransferase (n-C18:1) | 1-octadec-11-enoyl-sn-glycerol 3-phosphate + Cis-octadec-11-enoyl-[acyl-carrier protein] (n-C18:1) => Acyl carrier protein + 1,2-dioctadec-11-enoyl-sn-glycerol 3-phosphate | cytosol | 2.3.1.51 | WP_066088184.1 | -
Glycerol-3-phosphate dehydrogenase (NAD) | Glycerol 3-phosphate + Nicotinamide adenine dinucleotide <=> Dihydroxyacetone phosphate + H+ + Nicotinamide adenine dinucleotide - reduced | cytosol | 1.1.1.94 | WP_066090259.1 | -
Lysophospholipase L2 (2-acylglycerophosphoglycerol, n-C18:0) | 2-Acyl-sn-glycero-3-phosphoglycerol (n-C18:0) + H2O => Glycerophosphoglycerol + H+ + Octadecanoate (n-C18:0) | cytosol | - | - | -
Glycerophosphodiester phosphodiesterase (Glycerophosphoglycerol) | Glycerophosphoglycerol + H2O => Glycerol + Glycerol 3-phosphate + H+ | cytosol | 3.1.4.46 | WP_066083310.1 | -
2-acyl-glycerophospho-ethanolamine acyltransferase (n-C18:0) | 2-Acyl-sn-glycero-3-phosphoethanolamine (n-C18:0) + ATP + Octadecanoate (n-C18:0) => AMP + Phosphatidylethanolamine (dioctadecanoyl, n-C18:0) + Diphosphate | cytosol | 2.3.1.40 | - | -
2-acyl-glycerophospho-glycerol acyltransferase (n-C18:0) | 2-Acyl-sn-glycero-3-phosphoglycerol (n-C18:0) + ATP + Octadecanoate (n-C18:0) => AMP + Phosphatidylglycerol (dioctadecanoyl, n-C18:0) + Diphosphate | cytosol | - | - | -
Phosphatidylglycerol phosphate phosphatase (periplasm, n-C14:0) | H2O + Phosphatidylglycerophosphate (didodecanoyl, n-C12:0) => Phosphatidylglycerol (didodecanoyl, n-C12:0) + Phosphate | periplasm | 3.1.3.27 | - | -
Phospholipase A1 (phosphatidylglycerol, n-C12:0) (periplasm) | H2O + Phosphatidylglycerol (didodecanoyl, n-C12:0) => 2-Acyl-sn-glycero-3-phosphoglycerol (n-C12:0) + Dodecanoate (n-C12:0) + H+ | periplasm | - | - | -
Phospholipase A2 (phosphatidylglycerol, n-C12:0) (periplasm) | H2O + Phosphatidylglycerol (didodecanoyl, n-C12:0) => 1-Acyl-sn-glycero-3-phosphoglycerol (n-C12:0) + Dodecanoate (n-C12:0) + H+ | periplasm | - | - | -
Lysophospholipase L1 (2-acylglycerophosphoglycerol, n-C12:0) (periplasm) | 1-Acyl-sn-glycero-3-phosphoglycerol (n-C12:0) + H2O => Dodecanoate (n-C12:0) + Glycerophosphoglycerol + H+ | periplasm | - | - | -
Phosphatidylglycerol phosphate phosphatase (periplasm, n-C14:0) | H2O + Phosphatidylglycerophosphate (ditetradecanoyl, n-C14:0) => Phosphatidylglycerol (ditetradecanoyl, n-C14:0) + Phosphate | periplasm | - | - | -
Cardiolipin synthase (periplasmic, n-C14:0) | 2 Phosphatidylglycerol (ditetradecanoyl, n-C14:0) <=> Cardiolipin (tetratetradecanoyl, n-C14:0) + Glycerol | periplasm | - | - | -
Cardiolipin hydrolase (periplasm, n-C14:0) | Cardiolipin (tetratetradecanoyl, n-C14:0) + H2O => H+ + 1,2-ditetradecanoyl-sn-glycerol 3-phosphate + Phosphatidylglycerol (ditetradecanoyl, n-C14:0) | periplasm | - | - | -
Phosphatidate phosphatase (periplasmic, n-C14:0) | H2O + 1,2-ditetradecanoyl-sn-glycerol 3-phosphate => 1,2-Diacyl-sn-glycerol (ditetradecanoyl, n-C14:0) + Phosphate | periplasm | - | - | -
Phospholipase A2 (phosphatidylglycerol, n-C14:0) (periplasm) | H2O + Phosphatidylglycerol (ditetradecanoyl, n-C14:0) => 1-Acyl-sn-glycero-3-phosphoglycerol (n-C14:0) + H+ + Tetradecanoate (n-C14:0) | periplasm | - | - | -
Lysophospholipase L1 (2-acylglycerophosphoglycerol, n-C14:0) (periplasm) | 1-Acyl-sn-glycero-3-phosphoglycerol (n-C14:0) + H2O => Glycerophosphoglycerol + H+ + Tetradecanoate (n-C14:0) | periplasm | - | - | -
Cardiolipin synthase (periplasmic, n-C16:0) | 2 Phosphatidylglycerol (dihexadecanoyl, n-C16:0) <=> Cardiolipin (tetrahexadecanoyl, n-C16:0) + Glycerol | periplasm | - | - | -
Cardiolipin hydrolase (periplasm, n-C16:0) | Cardiolipin (tetrahexadecanoyl, n-C16:0) + H2O => H+ + 1,2-dihexadecanoyl-sn-glycerol 3-phosphate + Phosphatidylglycerol (dihexadecanoyl, n-C16:0) | periplasm | - | - | -
Phosphatidate phosphatase (periplasmic, n-C16:0) | H2O + 1,2-dihexadecanoyl-sn-glycerol 3-phosphate => 1,2-Diacyl-sn-glycerol (dihexadecanoyl, n-C16:0) + Phosphate | periplasm | 3.1.3.4 | - | -
Phospholipase A1 (phosphatidylglycerol, n-C16:0) (periplasm) | H2O + Phosphatidylglycerol (dihexadecanoyl, n-C16:0) => 2-Acyl-sn-glycero-3-phosphoglycerol (n-C16:0) + H+ + Hexadecanoate (n-C16:0) | periplasm | - | - | -
Phospholipase A2 (phosphatidylglycerol, n-C16:0) (periplasm) | H2O + Phosphatidylglycerol (dihexadecanoyl, n-C16:0) => 1-Acyl-sn-glycero-3-phosphoglycerol (n-C16:0) + H+ + Hexadecanoate (n-C16:0) | periplasm | - | - | -
Lysophospholipase L1 (2-acylglycerophosphoglycerol, n-C16:0) (periplasm) | 1-Acyl-sn-glycero-3-phosphoglycerol (n-C16:0) + H2O => Glycerophosphoglycerol + H+ + Hexadecanoate (n-C16:0) | periplasm | - | - | -
Cardiolipin synthase (periplasmic, n-C16:1) | 2 Phosphatidylglycerol (dihexadec-9-enoyl, n-C16:1) <=> Cardiolipin (tetrahexadec-9-enoyl, n-C16:1) + Glycerol | periplasm | - | - | -
Cardiolipin hydrolase (periplasm, n-C16:1) | Cardiolipin (tetrahexadec-9-enoyl, n-C16:1) + H2O => H+ + 1,2-dihexadec-9-enoyl-sn-glycerol 3-phosphate + Phosphatidylglycerol (dihexadec-9-enoyl, n-C16:1) | periplasm | - | - | -
Phosphatidate phosphatase (periplasmic, n-C16:1) | H2O + 1,2-dihexadec-9-enoyl-sn-glycerol 3-phosphate => 1,2-Diacyl-sn-glycerol (dihexadec-9-enoyl, n-C16:1) + Phosphate | periplasm | - | - | -
Phospholipase A2 (phosphatidylglycerol, n-C16:1) (periplasm) | H2O + Phosphatidylglycerol (dihexadec-9-enoyl, n-C16:1) => 1-Acyl-sn-glycero-3-phosphoglycerol (n-C16:1) + H+ + Hexadecenoate (n-C16:1) | periplasm | - | - | -
Lysophospholipase L1 (2-acylglycerophosphoglycerol, n-C16:1) (periplasm) | 1-Acyl-sn-glycero-3-phosphoglycerol (n-C16:1) + H2O => Glycerophosphoglycerol + H+ + Hexadecenoate (n-C16:1) | periplasm | - | - | -
Cardiolipin synthase (periplasmic, n-C18:1) | 2 Phosphatidylglycerol (dioctadec-11-enoyl, n-C18:1) <=> Cardiolipin (tetraoctadec-11-enoyl, n-C18:1) + Glycerol | periplasm | - | - | -
Cardiolipin hydrolase (periplasm, n-C18:1) | Cardiolipin (tetraoctadec-11-enoyl, n-C18:1) + H2O => H+ + 1,2-dioctadec-11-enoyl-sn-glycerol 3-phosphate + Phosphatidylglycerol (dioctadec-11-enoyl, n-C18:1) | periplasm | - | - | -
Phosphatidate phosphatase (periplasmic, n-C18:1) | H2O + 1,2-dioctadec-11-enoyl-sn-glycerol 3-phosphate => 1,2-Diacyl-sn-glycerol (dioctadec-11-enoyl, n-C18:1) + Phosphate | periplasm | - | - | -
Phospholipase A2 (phosphatidylglycerol, n-C18:1) (periplasm) | H2O + Phosphatidylglycerol (dioctadec-11-enoyl, n-C18:1) => 1-Acyl-sn-glycero-3-phosphoglycerol (n-C18:1) + H+ + Octadecenoate (n-C18:1) | periplasm | - | - | -
Lysophospholipase L1 (2-acylglycerophosphoglycerol, n-C18:1) (periplasm) | 1-Acyl-sn-glycero-3-phosphoglycerol (n-C18:1) + H2O => Glycerophosphoglycerol + H+ + Octadecenoate (n-C18:1) | periplasm | - | - | -
Phosphatidylglycerol phosphate phosphatase (periplasm, n-C16:0) | H2O + Phosphatidylglycerophosphate (dihexadecanoyl, n-C16:0) => Phosphatidylglycerol (dihexadecanoyl, n-C16:0) + Phosphate | periplasm | 3.1.3.27 | - | -
Phosphatidylglycerol phosphate phosphatase (periplasm, n-C16:1) | H2O + Phosphatidylglycerophosphate (dihexadec-9-enoyl, n-C16:1) => Phosphatidylglycerol (dihexadec-9-enoyl, n-C16:1) + Phosphate | periplasm | 3.1.3.27 | - | -
Phosphatidylglycerol phosphate phosphatase (periplasm, n-C18:0) | H2O + Phosphatidylglycerophosphate (dioctadecanoyl, n-C18:0) => Phosphatidylglycerol (dioctadecanoyl, n-C18:0) + Phosphate | periplasm | 3.1.3.27 | - | -
Phospholipase A1 (phosphatidylglycerol, n-C18:0) (periplasm) | H2O + Phosphatidylglycerol (dioctadecanoyl, n-C18:0) => 2-Acyl-sn-glycero-3-phosphoglycerol (n-C18:0) + H+ + Octadecanoate (n-C18:0) | periplasm | - | - | -
Phosphatidylglycerol phosphate phosphatase (periplasm, n-C18:1) | H2O + Phosphatidylglycerophosphate (dioctadec-11-enoyl, n-C18:1) => Phosphatidylglycerol (dioctadec-11-enoyl, n-C18:1) + Phosphate | periplasm | 3.1.3.27 | - | -
Phospholipase A1 (phosphatidylethanolamine, n-C12:0) (periplasm) | H2O + Phosphatidylethanolamine (didodecanoyl, n-C12:0) => 2-Acyl-sn-glycero-3-phosphoethanolamine (n-C12:0) + Dodecanoate (n-C12:0) + H+ | periplasm | - | - | -
Phospholipase A1 (phosphatidylethanolamine, n-C14:0) (periplasm) | H2O + Phosphatidylethanolamine (ditetradecanoyl, n-C14:0) => 2-Acyl-sn-glycero-3-phosphoethanolamine (n-C14:0) + H+ + Tetradecanoate (n-C14:0) | periplasm | - | - | -
Phospholipase A1 (phosphatidylethanolamine, n-C14:1) (periplasm) | H2O + Phosphatidylethanolamine (ditetradec-7-enoyl, n-C14:1) => 2-Acyl-sn-glycero-3-phosphoethanolamine (n-C14:1) + H+ + Tetradecenoate (n-C14:1) | periplasm | - | - | -
Phospholipase A1 (phosphatidylethanolamine, n-C16:0) (periplasm) | H2O + Phosphatidylethanolamine (dihexadecanoyl, n-C16:0) => 2-Acyl-sn-glycero-3-phosphoethanolamine (n-C16:0) + H+ + Hexadecanoate (n-C16:0) | periplasm | 3.1.1.32 | - | -
Phospholipase A1 (phosphatidylethanolamine, n-C16:1) (periplasm) | H2O + Phosphatidylethanolamine (dihexadec-9enoyl, n-C16:1) => 2-Acyl-sn-glycero-3-phosphoethanolamine (n-C16:1) + H+ + Hexadecenoate (n-C16:1) | periplasm | - | - | -
Phospholipase A1 (phosphatidylethanolamine, n-C18:0) (periplasm) | H2O + Phosphatidylethanolamine (dioctadecanoyl, n-C18:0) => 2-Acyl-sn-glycero-3-phosphoethanolamine (n-C18:0) + H+ + Octadecanoate (n-C18:0) | periplasm | 3.1.1.32 | - | -
Phospholipase A1 (phosphatidylethanolamine, n-C18:1) (periplasm) | H2O + Phosphatidylethanolamine (dioctadec-11-enoyl, n-C18:1) => 2-Acyl-sn-glycero-3-phosphoethanolamine (n-C18:1) + H+ + Octadecenoate (n-C18:1) | periplasm | - | - | -
Sulfite reductase | 5 H+ + 3 Nicotinamide adenine dinucleotide - reduced + Sulfite => 3 H2O + Hydrogen sulfide + 3 Nicotinamide adenine dinucleotide | cytosol | - | - | -

Subsystem: Glycerophospholipid metabolism